Cysteine and methionine metabolism - Arvicola amphibius (Eurasian water vole)
KEGG pathway aamp00270
Organism: Arvicola amphibius (Eurasian water vole) (Eukaryotes > Animals > Mammals > Rodents)
Genes are placed on KEGG's reference pathway by orthology. The organism may not use every step.
Class: Metabolism > Amino acid metabolism

Cysteine and methionine are sulfur-containing amino acids. Cysteine is synthesized from serine through different pathways in different organism groups. In bacteria and plants, cysteine is converted from serine (via acetylserine) by transfer of hydrogen sulfide. In animals, methionine-derived homocysteine is used as sulfur source and its condensation product with serine (cystathionine) is converted to cysteine. Cysteine is metabolized to pyruvate in multiple routes. Methionine is an essential amino acid, which animals cannot synthesize. In bacteria and plants, methionine is synthesized from aspartate. S-Adenosylmethionine (SAM), synthesized from methionine and ATP, is a methyl group donor in many important transfer reactions including DNA methylation for regulation of gene expression. SAM may also be used to regenerate methionine in the methionine salvage pathway.

Methionine salvage pathway (module M00034, complete in this genome):
1. L-Methionine => S-Adenosyl-L-methionine. Orthophosphate + Diphosphate + S-Adenosyl-L-methionine <=> ATP + L-Methionine + H2O (R00177, EC 2.5.1.6). Catalysed by S-adenosylmethionine synthetase: Mat2a (119806381), Mat2b (119813432), Mat1a (119827966).
2. S-Adenosyl-L-methionine => S-Adenosylmethioninamine. S-Adenosyl-L-methionine + H+ <=> S-Adenosylmethioninamine + CO2 (R00178, EC 4.1.1.50). Catalysed by S-adenosylmethionine decarboxylase: Amd1 (119821081).
3. S-Adenosylmethioninamine => 5'-Methylthioadenosine. S-Adenosylmethioninamine + Putrescine <=> 5'-Methylthioadenosine + Spermidine (R01920, EC 2.5.1.16). Catalysed by spermidine synthase: 119807971, Srm (119816682).
4. 5'-Methylthioadenosine => 5-Methylthio-D-ribose. Reaction R01401. No gene is listed for this step.
5. 5-Methylthio-D-ribose => S-Methyl-5-thio-D-ribose 1-phosphate. Reaction R04143. No gene is listed for this step.
* Alternative to steps 4-5: 5'-Methylthioadenosine => S-Methyl-5-thio-D-ribose 1-phosphate. 5'-Methylthioadenosine + Orthophosphate <=> Adenine + S-Methyl-5-thio-D-ribose 1-phosphate (R01402, EC 2.4.2.28). Catalysed by 5'-methylthioadenosine phosphorylase: 119815271; purine-nucleoside/S-methyl-5'-thioadenosine phosphorylase / adenosine deaminase: Lacc1 (119800104).
6. S-Methyl-5-thio-D-ribose 1-phosphate <=> S-Methyl-5-thio-D-ribulose 1-phosphate (R04420, EC 5.3.1.23). Catalysed by methylthioribose-1-phosphate isomerase: Mri1 (119802194).
7. S-Methyl-5-thio-D-ribulose 1-phosphate => 2,3-Diketo-5-methylthiopentyl-1-phosphate. S-Methyl-5-thio-D-ribulose 1-phosphate <=> 2,3-Diketo-5-methylthiopentyl-1-phosphate + H2O (R07392, EC 4.2.1.109). Catalysed by methylthioribulose-1-phosphate dehydratase: Apip (119815755).
8. 2,3-Diketo-5-methylthiopentyl-1-phosphate => 2-Hydroxy-3-keto-5-methylthiopentenyl-1-phosphate. Reaction R07393. No gene is listed for this step.
9. 2-Hydroxy-3-keto-5-methylthiopentenyl-1-phosphate => 1,2-Dihydroxy-5-(methylthio)pent-1-en-3-one. Reaction R07394. No gene is listed for this step.
* Alternative to steps 8-9: 2,3-Diketo-5-methylthiopentyl-1-phosphate => 1,2-Dihydroxy-5-(methylthio)pent-1-en-3-one. 2,3-Diketo-5-methylthiopentyl-1-phosphate + H2O <=> 1,2-Dihydroxy-5-(methylthio)pent-1-en-3-one + Orthophosphate (R07395, EC 3.1.3.77). Catalysed by enolase-phosphatase E1: Enoph1 (119812575).
10. 1,2-Dihydroxy-5-(methylthio)pent-1-en-3-one => 4-Methylthio-2-oxobutanoic acid. 1,2-Dihydroxy-5-(methylthio)pent-1-en-3-one + Oxygen <=> 4-Methylthio-2-oxobutanoic acid + Formate (R07364, EC 1.13.11.54). Catalysed by 1,2-dihydroxy-3-keto-5-methylthiopentene dioxygenase: Adi1 (119808365).
11. 4-Methylthio-2-oxobutanoic acid => L-Methionine. 4-Methylthio-2-oxobutanoic acid + L-Glutamate <=> L-Methionine + 2-Oxoglutarate (R07396, EC 2.6.1.5). Catalysed by tyrosine aminotransferase: Tat (119801856).

Methionine degradation (module M00035, complete in this genome):
1. L-Methionine => S-Adenosyl-L-methionine. Reaction R00177 (Mat2a, Mat2b, Mat1a), as in step 1 of module M00034.
2. S-Adenosyl-L-methionine => S-Adenosyl-L-homocysteine. S-Adenosyl-L-methionine + DNA cytosine <=> S-Adenosyl-L-homocysteine + 5-Methylcytosine in DNA (R04858, EC 2.1.1.37). Catalysed by DNA (cytosine-5)-methyltransferase 1: Dnmt1 (119809147); DNA (cytosine-5)-methyltransferase 3: Dnmt3a (119806314).
3. S-Adenosyl-L-homocysteine => L-Homocysteine. S-Adenosyl-L-homocysteine + H2O <=> Adenosine + L-Homocysteine (R00192, EC 3.13.2.1). Catalysed by adenosylhomocysteinase: Ahcyl1 (119801390), Ahcyl2 (119806740), Ahcy (119814436).
4. L-Serine + L-Homocysteine => L-Cystathionine. L-Serine + L-Homocysteine <=> L-Cystathionine + H2O (R01290, EC 4.2.1.22). Catalysed by cystathionine beta-synthase: Cbs (119822586).

Further reactions:
* L-Cystathionine => L-Homocysteine. L-Cystathionine + H2O <=> L-Homocysteine + Ammonia + Pyruvate (R01286, EC 4.4.1.13). Catalysed by kynurenine---oxoglutarate transaminase / cysteine-S-conjugate beta-lyase / glutamine---phenylpyruvate transaminase: Kyat3 (119800921), Kyat1 (119818970).
* L-Homocysteine => L-Methionine. 5-Methyltetrahydrofolate + L-Homocysteine <=> Tetrahydrofolate + L-Methionine (R00946, EC 2.1.1.13). Catalysed by 5-methyltetrahydrofolate--homocysteine methyltransferase: Mtr (119816745).
* L-Cystathionine <=> L-Cysteine. L-Cystathionine + H2O <=> L-Cysteine + Ammonia + 2-Oxobutanoate (R01001, EC 4.4.1.1). Catalysed by cystathionine gamma-lyase: Cth (119800652).
* 4-Methylthio-2-oxobutanoic acid => L-Methionine. L-Methionine + H2O + Oxygen <=> 4-Methylthio-2-oxobutanoic acid + Ammonia + Hydrogen peroxide (R00648, EC 1.4.3.2). Catalysed by L-amino-acid oxidase: Il4i1 (119803103), 119804317, 119811486, 119817212.
* S-Adenosyl-L-methionine => S-Adenosyl-L-homocysteine. S-Adenosyl-L-methionine + Glycine <=> S-Adenosyl-L-homocysteine + Sarcosine (R00367, EC 2.1.1.20). Catalysed by glycine N-methyltransferase: Gnmt (119823462).
* S-Adenosylmethioninamine => 5'-Methylthioadenosine. S-Adenosylmethioninamine + Spermidine <=> 5'-Methylthioadenosine + Spermine (R02869, EC 2.5.1.22). Catalysed by spermine synthase: Sms (119805072), 119826682.
* 1,2-Dihydroxy-5-(methylthio)pent-1-en-3-one => 3-(Methylthio)propanoate. 1,2-Dihydroxy-5-(methylthio)pent-1-en-3-one + Oxygen <=> 3-(Methylthio)propanoate + Formate + CO (R07363, EC 1.13.11.53). Catalysed by 1,2-dihydroxy-3-keto-5-methylthiopentene dioxygenase: Adi1.
* L-Homocysteine => L-Methionine. Betaine + L-Homocysteine <=> N,N-Dimethylglycine + L-Methionine (R02821, EC 2.1.1.5). Catalysed by betaine-homocysteine S-methyltransferase: Bhmt (119810203).
* L-Homocysteine => L-Methionine. S-Methyl-L-methionine + L-Homocysteine <=> 2 L-Methionine (R11063, EC 2.1.1.10). Catalysed by homocysteine S-methyltransferase: Bhmt2 (119810204).
* 2-Oxobutanoate <=> (S)-2-Aminobutanoate. (S)-2-Aminobutanoate + 2-Oxoglutarate <=> 2-Oxobutanoate + L-Glutamate (R10991, EC 2.6.1.42). Catalysed by branched-chain amino acid aminotransferase: Bcat2 (119803091), 119804068, Bcat1 (119807897).
* (S)-2-Aminobutanoate => gamma-L-Glutamyl-L-2-aminobutyrate. ATP + L-Glutamate + (S)-2-Aminobutanoate <=> ADP + Orthophosphate + gamma-L-Glutamyl-L-2-aminobutyrate (R10993, EC 6.3.2.2). Catalysed by glutamate---cysteine ligase catalytic subunit: Gclc (119809023); glutamate---cysteine ligase regulatory subunit: Gclm (119800792).
* gamma-L-Glutamyl-L-2-aminobutyrate => Ophthalmate. ATP + gamma-L-Glutamyl-L-2-aminobutyrate + Glycine <=> ADP + Orthophosphate + Ophthalmate (R10994, EC 6.3.2.3). Catalysed by glutathione synthase: Gss (119815766).
* 2-Oxobutanoate <=> (S)-2-Aminobutanoate. L-Alanine + 2-Oxobutanoate <=> Pyruvate + (S)-2-Aminobutanoate (R10992, EC 2.6.1.44). Catalysed by alanine-glyoxylate transaminase / (R)-3-amino-2-methylpropionate-pyruvate transaminase: Agxt2 (119808770).
* L-Cysteine <=> Pyruvate. L-Cysteine + H2O <=> Hydrogen sulfide + Pyruvate + Ammonia (R00782, EC 4.4.1.1, 4.4.1.13). Catalysed by kynurenine---oxoglutarate transaminase / cysteine-S-conjugate beta-lyase / glutamine---phenylpyruvate transaminase: Kyat3, Kyat1; cystathionine gamma-lyase: Cth.
* L-Cysteine => 3-Sulfino-L-alanine. L-Cysteine + Oxygen <=> 3-Sulfino-L-alanine (R00893, EC 1.13.11.20). Catalysed by cysteine dioxygenase: Cdo1 (119814459).
* 3-Sulfino-L-alanine => 3-Sulfinylpyruvate. 3-Sulfino-L-alanine + 2-Oxoglutarate <=> 3-Sulfinylpyruvate + L-Glutamate (R02619, EC 2.6.1.1). Catalysed by aspartate aminotransferase, cytoplasmic: Got1 (119807783), Got1l1 (119813750); aspartate aminotransferase, mitochondrial: Got2 (119801838).
* L-Cysteine <=> Mercaptopyruvate. L-Cysteine + 2-Oxoglutarate <=> Mercaptopyruvate + L-Glutamate (R00895, EC 2.6.1.3). Catalysed by cysteine transaminase: Cisd1 (119824010).
* Mercaptopyruvate => 3-Mercaptolactate. 3-Mercaptolactate + NAD+ <=> Mercaptopyruvate + NADH + H+ (R03104, EC 1.1.1.27). Catalysed by L-lactate dehydrogenase: 119802672, Ldha (119802859), Ldhb (119807001), Ldhal6b (119821331), 121677285.
* Mercaptopyruvate => Pyruvate. Mercaptopyruvate + Thioredoxin <=> Hydrogen sulfide + Pyruvate + Thioredoxin disulfide (R03105, EC 2.8.1.2). Catalysed by thiosulfate/3-mercaptopyruvate sulfurtransferase: Tst (119823386), Mpst (119823572).
* L-Cysteine <=> Mercaptopyruvate. L-Cysteine + 2-Oxoglutarate <=> Mercaptopyruvate + Glutamate (R00896, EC 2.6.1.1). Catalysed by aspartate aminotransferase, cytoplasmic: Got1, Got1l1; aspartate aminotransferase, mitochondrial: Got2.
* L-Cysteate <=> 3-Sulfopyruvate. L-Cysteate + 2-Oxoglutarate <=> 3-Sulfopyruvate + L-Glutamate (R02433, EC 2.6.1.1). Catalysed by aspartate aminotransferase, cytoplasmic: Got1, Got1l1; aspartate aminotransferase, mitochondrial: Got2.
* L-Cystine => Thiocysteine. L-Cystine + H2O <=> Pyruvate + Ammonia + Thiocysteine (R02408, EC 4.4.1.1, 4.4.1.13). Catalysed by kynurenine---oxoglutarate transaminase / cysteine-S-conjugate beta-lyase / glutamine---phenylpyruvate transaminase: Kyat3, Kyat1; cystathionine gamma-lyase: Cth.
* L-Serine => Dehydroalanine. L-Serine <=> Dehydroalanine + H2O (R00590, EC 4.3.1.17). Catalysed by L-serine/L-threonine ammonia-lyase: Sds (119824618), Sdsl (119825076).
* O-Phospho-L-serine <=> 3-Phosphonooxypyruvate. O-Phospho-L-serine + 2-Oxoglutarate <=> 3-Phosphonooxypyruvate + L-Glutamate (R04173, EC 2.6.1.52). Catalysed by phosphoserine aminotransferase: Psat1 (119812177), 119827218.
* 3-Phosphonooxypyruvate <=> 3-Phospho-D-glycerate. 3-Phospho-D-glycerate + NAD+ <=> 3-Phosphonooxypyruvate + NADH + H+ (R01513, EC 1.1.1.95). Catalysed by D-3-phosphoglycerate dehydrogenase / 2-oxoglutarate reductase: Phgdh (119800781).
* (2R)-3-Sulfolactate <=> 3-Sulfopyruvate. (2R)-3-Sulfolactate + NAD+ <=> 3-Sulfopyruvate + NADH + H+ (R07136, EC 1.1.1.37). Catalysed by malate dehydrogenase: 119817303, Mdh1 (119821206); malate dehydrogenase: Mdh2 (119825340).

Modules complete in this genome:
* Methionine degradation (M00035)
* Methionine salvage pathway (M00034)
* Cysteine biosynthesis, homocysteine + serine => cysteine (M00338)
